Organism: Musa acuminata
Source: MapMan bin assignment (PLAZA 5.0)

Genes assigned to this bin (1):
- Ma01_g12530

MapMan bin: Cell wall organisation > sporopollenin > export > sporopollenin precursor exporter
Identifier: 21.8.2.1
Parent bin: Cell wall organisation > sporopollenin > export
